ATP biosynthesis

Organism: Brassica rapa ssp. Pekinensis
Source: ChinesecabbageCyc enzyme list, placed on PMN pathways by enzyme name (computationally predicted pathway/genome database)

Reaction steps:
1. ADP [in] + phosphate [in] + 4 H+ [out] <=> ATP [in] + H2O [in] + 3 H+ [in] (EC 7.1.2.2; ATPSYN-RXN; location: inner membrane (sensu Gram-negative Bacteria))
   enzyme: ATP synthase, encoded by BRAA09G001650.3.5C, BRAA03G013540.3.5C, BRAA03G017340.3.5C, BRAA03G017390.3.5C, BRAA03G027270.3.5C, BRAA03G027860.3.5C, BRAA03G028610.3.5C, BRAA03G029400.3.5C, BRAA03G030950.3.5C, BRAA09G015060.3.5C, BRAA09G017200.3.5C, BRAA03G040080.3.5C, BRAA03G052250.3.5C, BRAA09G026570.3.5C, BRAA03G053760.3.5C, BRAA09G028450.3.5C, BRAA03G059690.3.5C, BRAA09G030960.3.5C, BRAA09G031700.3.5C, BRAA03G063700.3.5C, BRAA04G002840.3.5C, BRAA09G035980.3.5C, BRAA04G024910.3.5C, BRAA10G025450.3.5C, BRAA09G050820.3.5C, BRAA10G030920.3.5C, BRAA10G030930.3.5C, BRAANNG000770.3.5C, BRAANNG001520.3.5C, BRAA05G011540.3.5C, BRAA05G011830.3.5C, BRAANNG005080.3.5C, BRAA05G018630.3.5C, BRAA10G008410.3.5C, BRAA05G041780.3.5C, BRAA01G004110.3.5C, BRAA06G023730.3.5C, BRAA06G023810.3.5C, BRAA06G023940.3.5C, BRAA01G014510.3.5C, BRAA01G016730.3.5C, BRAA07G014940.3.5C, BRAA01G029480.3.5C, BRAA07G024370.3.5C, BRAA01G033670.3.5C, BRAA07G027470.3.5C, BRAA01G046100.3.5C, BRAA07G042840.3.5C, BRAA07G042930.3.5C, BRAA02G002870.3.5C, BRAA02G002880.3.5C, BRAA02G004970.3.5C, BRAA08G002560.3.5C, BRAA08G016580.3.5C, BRAA02G025760.3.5C, BRAA02G028140.3.5C, BRAA02G028590.3.5C, BRAA02G029620.3.5C, BRAA08G030340.3.5C, BRAA03G003860.3.5C, BRAA03G003870.3.5C, BRAA03G005830.3.5C

Genes (62): BRAA09G001650.3.5C, BRAA03G013540.3.5C, BRAA03G017340.3.5C, BRAA03G017390.3.5C, BRAA03G027270.3.5C, BRAA03G027860.3.5C, BRAA03G028610.3.5C, BRAA03G029400.3.5C, BRAA03G030950.3.5C, BRAA09G015060.3.5C, BRAA09G017200.3.5C, BRAA03G040080.3.5C, BRAA03G052250.3.5C, BRAA09G026570.3.5C, BRAA03G053760.3.5C, BRAA09G028450.3.5C, BRAA03G059690.3.5C, BRAA09G030960.3.5C, BRAA09G031700.3.5C, BRAA03G063700.3.5C, BRAA04G002840.3.5C, BRAA09G035980.3.5C, BRAA04G024910.3.5C, BRAA10G025450.3.5C, BRAA09G050820.3.5C, BRAA10G030920.3.5C, BRAA10G030930.3.5C, BRAANNG000770.3.5C, BRAANNG001520.3.5C, BRAA05G011540.3.5C, BRAA05G011830.3.5C, BRAANNG005080.3.5C, BRAA05G018630.3.5C, BRAA10G008410.3.5C, BRAA05G041780.3.5C, BRAA01G004110.3.5C, BRAA06G023730.3.5C, BRAA06G023810.3.5C, BRAA06G023940.3.5C, BRAA01G014510.3.5C, BRAA01G016730.3.5C, BRAA07G014940.3.5C, BRAA01G029480.3.5C, BRAA07G024370.3.5C, BRAA01G033670.3.5C, BRAA07G027470.3.5C, BRAA01G046100.3.5C, BRAA07G042840.3.5C, BRAA07G042930.3.5C, BRAA02G002870.3.5C, BRAA02G002880.3.5C, BRAA02G004970.3.5C, BRAA08G002560.3.5C, BRAA08G016580.3.5C, BRAA02G025760.3.5C, BRAA02G028140.3.5C, BRAA02G028590.3.5C, BRAA02G029620.3.5C, BRAA08G030340.3.5C, BRAA03G003860.3.5C, BRAA03G003870.3.5C, BRAA03G005830.3.5C

Identifier: PWY-7980
Pathway class: Generation of Precursor Metabolites and Energy
Linked pathways: ATP -> adenosine deoxyribonucleotides de novo biosynthesis II; ADP -> adenosine ribonucleotides de novo biosynthesis
Evidence in the reference record: experimental
